Valine, leucine and isoleucine biosynthesis - Methanosalsum zhilinae
KEGG pathway mzh00290
Organism: Methanosalsum zhilinae (Prokaryotes > Archaea > Methanobacteriota > Methanosalsum)
Genes are placed on KEGG's reference pathway by orthology. The organism may not use every step.
Class: Metabolism > Amino acid metabolism

Valine/isoleucine biosynthesis, pyruvate => valine / 2-oxobutanoate => isoleucine (module M00019, complete in this genome):
1) Pyruvate => (S)-2-Acetolactate. (S)-2-Acetolactate + CO2 <=> 2 Pyruvate (R00226, EC 2.2.1.6). Catalysed by acetolactate synthase I/II/III large subunit: Mzhil_0526, Mzhil_0347; acetolactate synthase I/III small subunit: Mzhil_0525.
2) (S)-2-Acetolactate <=> 3-Hydroxy-3-methyl-2-oxobutanoic acid (R05071, EC 1.1.1.86). Catalysed by ketol-acid reductoisomerase: Mzhil_0524.
3) 3-Hydroxy-3-methyl-2-oxobutanoic acid <=> (R)-2,3-Dihydroxy-3-methylbutanoate. (R)-2,3-Dihydroxy-3-methylbutanoate + NADP+ <=> 3-Hydroxy-3-methyl-2-oxobutanoic acid + NADPH + H+ (R04440, EC 1.1.1.86). Catalysed by ketol-acid reductoisomerase: Mzhil_0524.
Alternative to steps 2-3: (S)-2-Acetolactate => (R)-2,3-Dihydroxy-3-methylbutanoate. (R)-2,3-Dihydroxy-3-methylbutanoate + NADP+ <=> (S)-2-Acetolactate + NADPH + H+ (R04439, EC 1.1.1.86). Catalysed by ketol-acid reductoisomerase: Mzhil_0524.
4) (R)-2,3-Dihydroxy-3-methylbutanoate => 3-Methyl-2-oxobutanoic acid. (R)-2,3-Dihydroxy-3-methylbutanoate <=> 3-Methyl-2-oxobutanoic acid + H2O (R04441, EC 4.2.1.9). Catalysed by dihydroxy-acid dehydratase: Mzhil_0749.
5) 3-Methyl-2-oxobutanoic acid => L-Valine. L-Valine + 2-Oxoglutarate <=> 3-Methyl-2-oxobutanoic acid + L-Glutamate (R01214, EC 2.6.1.42). Catalysed by branched-chain amino acid aminotransferase: Mzhil_0104.
6) New starting compound: 2-Oxobutanoate => (S)-2-Aceto-2-hydroxybutanoate. Pyruvate + 2-Oxobutanoate <=> (S)-2-Aceto-2-hydroxybutanoate + CO2 (R08648, EC 2.2.1.6). Catalysed by acetolactate synthase I/II/III large subunit: Mzhil_0526, Mzhil_0347; acetolactate synthase I/III small subunit: Mzhil_0525.
7) (S)-2-Aceto-2-hydroxybutanoate <=> (R)-3-Hydroxy-3-methyl-2-oxopentanoate (R05069, EC 1.1.1.86). Catalysed by ketol-acid reductoisomerase: Mzhil_0524.
8) (R)-3-Hydroxy-3-methyl-2-oxopentanoate <=> (R)-2,3-Dihydroxy-3-methylpentanoate. (R)-2,3-Dihydroxy-3-methylpentanoate + NADP+ <=> (R)-3-Hydroxy-3-methyl-2-oxopentanoate + NADPH + H+ (R05068, EC 1.1.1.86). Catalysed by ketol-acid reductoisomerase: Mzhil_0524.
9) (R)-2,3-Dihydroxy-3-methylpentanoate => (S)-3-Methyl-2-oxopentanoic acid. (R)-2,3-Dihydroxy-3-methylpentanoate <=> (S)-3-Methyl-2-oxopentanoic acid + H2O (R05070, EC 4.2.1.9). Catalysed by dihydroxy-acid dehydratase: Mzhil_0749.
10) (S)-3-Methyl-2-oxopentanoic acid => L-Isoleucine. L-Isoleucine + 2-Oxoglutarate <=> (S)-3-Methyl-2-oxopentanoic acid + L-Glutamate (R02199, EC 2.6.1.42). Catalysed by branched-chain amino acid aminotransferase: Mzhil_0104.

Isoleucine biosynthesis, pyruvate => 2-oxobutanoate (module M00535, complete in this genome):
1) Pyruvate => (R)-2-Methylmalate. Acetyl-CoA + Pyruvate + H2O <=> (R)-2-Methylmalate + CoA (R07399, EC 2.3.3.21). Catalysed by (R)-citramalate synthase: Mzhil_0527.
2) (R)-2-Methylmalate => 2-Methylmaleate. (R)-2-Methylmalate <=> 2-Methylmaleate + H2O (R03896, EC 4.2.1.35). Catalysed by 3-isopropylmalate/(R)-2-methylmalate dehydratase large subunit: Mzhil_1915, Mzhil_1373; 3-isopropylmalate/(R)-2-methylmalate dehydratase small subunit: Mzhil_0076, Mzhil_1374.
3) 2-Methylmaleate => D-erythro-3-Methylmalate. 2-Methylmaleate + H2O <=> D-erythro-3-Methylmalate (R03898, EC 4.2.1.35). Catalysed by 3-isopropylmalate/(R)-2-methylmalate dehydratase large subunit: Mzhil_1915, Mzhil_1373; 3-isopropylmalate/(R)-2-methylmalate dehydratase small subunit: Mzhil_0076, Mzhil_1374.
4) D-erythro-3-Methylmalate => 2-Oxobutanoate. Reaction R00994. No gene is listed for this step.

Leucine biosynthesis, 2-oxoisovalerate => 2-oxoisocaproate (module M00432, complete in this genome):
1) 3-Methyl-2-oxobutanoic acid + Acetyl-CoA => alpha-Isopropylmalate. alpha-Isopropylmalate + CoA <=> Acetyl-CoA + 3-Methyl-2-oxobutanoic acid + H2O (R01213, EC 2.3.3.13). Catalysed by 2-isopropylmalate synthase: Mzhil_0035.
2) alpha-Isopropylmalate <=> (2R,3S)-3-Isopropylmalate. alpha-Isopropylmalate <=> 2-Isopropylmaleate + H2O (R03968, EC 4.2.1.33). Catalysed by 3-isopropylmalate/(R)-2-methylmalate dehydratase large subunit: Mzhil_1915, Mzhil_1373; 3-isopropylmalate/(R)-2-methylmalate dehydratase small subunit: Mzhil_0076, Mzhil_1374. Then: (2R,3S)-3-Isopropylmalate <=> 2-Isopropylmaleate + H2O (R04001, EC 4.2.1.33). Catalysed by 3-isopropylmalate/(R)-2-methylmalate dehydratase large subunit: Mzhil_1915, Mzhil_1373; 3-isopropylmalate/(R)-2-methylmalate dehydratase small subunit: Mzhil_0076, Mzhil_1374.
3) (2R,3S)-3-Isopropylmalate => 4-Methyl-2-oxopentanoate. Reaction R04426 then R01652. No gene is listed for this step.

Further reactions:
L-Leucine <=> 4-Methyl-2-oxopentanoate. L-Leucine + 2-Oxoglutarate <=> 4-Methyl-2-oxopentanoate + L-Glutamate (R01090, EC 2.6.1.42). Catalysed by branched-chain amino acid aminotransferase: Mzhil_0104.

Modules complete in this genome:
Valine/isoleucine biosynthesis, pyruvate => valine / 2-oxobutanoate => isoleucine (M00019)
Isoleucine biosynthesis, pyruvate => 2-oxobutanoate (M00535)
Leucine biosynthesis, 2-oxoisovalerate => 2-oxoisocaproate (M00432)
